# Levilactobacillus brevis KU15176

Carbohydrate-active enzymes of this genome, by CAZy family (locus or protein name [GenBank protein]).
Taxonomy ID: 1580
Lineage: cellular organisms; Bacteria; Bacillati; Bacillota; Bacilli; Lactobacillales; Lactobacillaceae; Levilactobacillus
Glycoside Hydrolases (GH) in 29 proteins; GlycosylTransferases (GT) in 20 proteins; Carbohydrate Esterases (CE) in 2 proteins; Carbohydrate-Binding Modules (CBM) in 6 proteins

GH1
  V1331_10725 [XWT44781.1]
GH2
  V1331_09110 (UidA) [XWT44477.1]
  V1331_08170 [XWT44303.1]
GH3
  V1331_09600 [XWT44569.1]
  V1331_06670 [XWT44023.1]
GH8
  V1331_06715 (fragment) [XWT44031.1]
  V1331_06705 (fragment) [XWT46131.1]
GH13
  V1331_09950 [XWT44635.1]
  V1331_07775 [XWT44228.1]
GH25
  V1331_03070 [XWT45506.1]
  V1331_06700 [XWT44029.1]
  V1331_04675 [XWT45795.1]
  V1331_09925 [XWT44630.1]
GH30
  V1331_09620 [XWT44573.1]
  V1331_07975 [XWT44265.1]
GH31
  V1331_09105 [XWT44476.1]
  V1331_10710 (YicI) [XWT44778.1]
  V1331_00220 [XWT44992.1]
GH36
  V1331_05625 [XWT45961.1]
GH42
  V1331_09610 [XWT44571.1]
GH43
  V1331_05570 [XWT45950.1]
GH43+CBM91
  V1331_08295 [XWT44328.1]
GH51
  V1331_05580 [XWT45952.1]
  V1331_07950 [XWT44260.1]
GH65
  V1331_07710 [XWT44215.1]
  V1331_10225 [XWT44688.1]
  V1331_04350 [XWT45749.1]
GH73
  V1331_05835 [XWT45999.1]
  V1331_00210 [XWT44990.1]
GT2
  V1331_09920 [XWT44629.1]
  V1331_04995 [XWT45855.1]
  V1331_01285 [XWT45172.1]
  V1331_04635 [XWT45789.1]
GT4
  V1331_04515 [XWT45766.1]
  V1331_04095 [XWT45703.1]
  V1331_05030 [XWT45859.1]
  V1331_04100 (Asp1) [XWT45704.1]
  V1331_04510 [XWT45765.1]
GT26
  V1331_11155 [XWT44856.1]
GT28
  V1331_04025 (MurG) [XWT45690.1]
GT51
  V1331_02375 [XWT45379.1]
  V1331_04220 [XWT45727.1]
GT111
  V1331_05005 [XWT45857.1]
  V1331_05035 (fragment) [XWT46115.1]
GT119
  V1331_07640 [XWT44203.1]
  V1331_03790 [XWT45643.1]
  V1331_00650 [XWT45071.1]
GT127
  V1331_05000 [XWT45856.1]
GTnc
  V1331_10315 [XWT44705.1]
CE4
  V1331_08225 [XWT44314.1]
CE9
  V1331_11140 (NagA) [XWT44853.1]
CBM50
  V1331_02755 [XWT45447.1]
  V1331_09020 [XWT44459.1]
  V1331_09035 [XWT44462.1]
  V1331_03145 [XWT45521.1]
CBM50+CBM50
  V1331_03865 [XWT45658.1]